Lyases: aTP-independent chelatases (EC 4.98) in the metabolic network rhea_COXBU of Coxiella burnetii (strain RSA 493 / Nine Mile phase I)

- protoporphyrin ferrochelatase: protoporphyrin IX + Fe(2+) <=> heme b + 2 H(+) [generic compartment 1]. Genes: hemH. EC 4.98.1.1
